Organism: Flavobacterium akiainvivens. Proteins placed by automatic annotation (unreviewed entries).

Sub-pathway: malonyl-CoA from acetyl-CoA
Step 1 of 1: biotin carboxylase (EC 6.3.4.14). Genes: AM493_15740 (A0A0M8MJW8)
  N(6)-biotinyl-L-lysyl-[protein] + hydrogencarbonate + ATP = N(6)-carboxybiotinyl-L-lysyl-[protein] + ADP + phosphate + H(+) [RHEA:13501]
Step 1 of 1: acetyl-CoA carboxytransferase (EC 2.1.3.15). Genes: accA (AM493_19665, A0A0M8MKF9), accD (AM493_18000, A0A0M8MKJ0)
  N(6)-carboxybiotinyl-L-lysyl-[protein] + acetyl-CoA = N(6)-biotinyl-L-lysyl-[protein] + malonyl-CoA [RHEA:54728]

Pathway: malonyl-CoA biosynthesis (lipid metabolism) in Flavobacterium akiainvivens.
